# microcephaly, epilepsy, and diabetes syndrome 2

Organism: Mus musculus
Source: Rat Genome Database disease ontology annotations
Evidence codes: ISO sequence orthology

A microcephaly, epilepsy, and diabetes syndrome that has material basis in homozygous mutation in the YIPF5 gene on chromosome 5q31.

Genes annotated directly (1):
- Yipf5 (Yip1 domain family, member 5): ISO from OMIM; ISO from ClinVar PMID:25741868

Identifier: DOID:0070831
Synonyms: MEDS2
Parent terms: is a microcephaly, epilepsy, and diabetes syndrome
